Organism: Companilactobacillus bobalius DSM 19674. Proteins placed by automatic annotation (unreviewed entries).

Sub-pathway: (R,R)-butane-2,3-diol from pyruvate
Step 2 of 3: acetolactate decarboxylase (EC 4.1.1.5). Genes: FC78_GL002443 (A0A0R1KQP2)
  (2S)-2-acetolactate + H(+) = (R)-acetoin + CO2 [RHEA:21580]

Pathway: (R,R)-butane-2,3-diol biosynthesis (polyol metabolism) in Companilactobacillus bobalius DSM 19674.
